Pathway: Taurine and hypotaurine metabolism - Oncorhynchus clarkii lewisi (westslope cutthroat trout)
KEGG pathway ocla00430
Organism: Oncorhynchus clarkii lewisi (westslope cutthroat trout) (Eukaryotes > Animals > Fishes > other Teleostei)
Derived from the reference map by orthology, which does not show that the pathway is active here.
Class: Metabolism > Metabolism of other amino acids

[Reactions]
- L-Cysteine => 3-Sulfino-L-alanine. L-Cysteine + Oxygen <=> 3-Sulfino-L-alanine (R00893, EC 1.13.11.20). Catalysed by cysteine dioxygenase: 139389282, 139411907.
- L-Cysteate => Taurine. L-Cysteate <=> Taurine + CO2 (R01682, EC 4.1.1.15, 4.1.1.29). Catalysed by glutamate decarboxylase: gad2 (139367107), 139376287, 139380066, gad3 (139386650), 139386831, 139387532, 139406024; sulfinoalanine decarboxylase / aspartate 1-decarboxylase: 139381207, 139393731, 139395780, 139416805, 139419448.
- Taurine => 5-L-Glutamyl-taurine. (5-L-Glutamyl)-peptide + Taurine <=> Peptide + 5-L-Glutamyl-taurine (R01687, EC 2.3.2.2). Catalysed by gamma-glutamyltranspeptidase / glutathione hydrolase: ggt7 (139368877), 139369878, 139406837; gamma-glutamyltranspeptidase / glutathione hydrolase / leukotriene-C4 hydrolase: 139389350, 139389417, ggt1b (139408733), ggt5b (139408734), ggt5a (139410839), 139411988, 139422899.
- Taurine => Taurocholate. Choloyl-CoA + Taurine <=> CoA + Taurocholate (R03720, EC 2.3.1.65). Catalysed by bile acid-CoA:amino acid N-acyltransferase: 139370950.
- 3-Sulfino-L-alanine => Hypotaurine. 3-Sulfino-L-alanine <=> Hypotaurine + CO2 (R02466, EC 4.1.1.15, 4.1.1.29). Catalysed by glutamate decarboxylase: gad2, 139376287, 139380066, gad3, 139386831, 139387532, 139406024; sulfinoalanine decarboxylase / aspartate 1-decarboxylase: 139381207, 139393731, 139395780, 139416805, 139419448.
- Hypotaurine => Taurine. Hypotaurine + NADPH + H+ + Oxygen <=> Taurine + NADP+ + H2O (R12959, EC 1.8.1.-). Catalysed by dimethylaniline monooxygenase (N-oxide forming) / hypotaurine monooxygenase: 139406657, 139406658, 139409322, 139409325.
- Cysteamine => Hypotaurine. Cysteamine + Oxygen <=> Hypotaurine (R02467, EC 1.13.11.19). Catalysed by cysteamine dioxygenase: 139381427, 139381808, 139412532, 139418258.
